Phenylacetate degradation in Sulfuritalea hydrogenivorans sk43H

Class: Aromatic compound metabolism. Proteins placed by automatic annotation (unreviewed entries).

Member: phenylacetate--CoA ligase (EC 6.2.1.30). Genes: SUTH_01630 (W0SHN5)
  2-phenylacetate + ATP + CoA = phenylacetyl-CoA + AMP + diphosphate [RHEA:20956]
